Organism: Gallionella capsiferriformans ES-2, genome GCF_000145255.1 (Betaproteobacteria); 6 of 11 orthologous groups of one pathway present.

- ThiC, 4-amino-2-methyl-5-hydroxymethylpyrimidine (HMP) synthase ThiC (COG0422; EC 4.1.99.17): GALF_RS14265 (WP_013294754.1, 623 aa)
- ThiD, Hydroxymethylpyrimidine/phosphomethylpyrimidine kinase (COG0351; EC 2.7.1.49;EC 2.7.4.7): GALF_RS00760 (WP_013292139.1, 279 aa)
- ThiS, Sulfur carrier protein ThiS (COG2104): GALF_RS02030 (WP_013292385.1, 67 aa)
- ThiE, Thiamine monophosphate synthase (COG0352; EC 2.5.1.3): GALF_RS00765 (WP_013292140.1, 210 aa), GALF_RS01485 (WP_013292276.1, 314 aa)
- ThiG, Thiazole synthase ThiGH, ThiG subunit (COG2022; EC 2.8.1.10): GALF_RS02025 (WP_013292384.1, 264 aa)
- ThiL, Thiamine monophosphate kinase (COG0611; EC 2.7.4.16): GALF_RS11650 (WP_013294266.1, 313 aa)
Not found in this genome: ThiI (COG0301), ThiH (COG1060), ThiM (COG2145), ThiN (COG1564), ThiR (COG1992)

Pathway or system: Thiamine biosynthesis.
